# Multi-process regulation > TOR (Target Of Rapamycin) signalling > TORC complex > regulatory component LST8

Organism: Trifolium pratense
Source: MapMan bin assignment (PLAZA 5.0)

Genes assigned to this bin (1):
- TPR.G4590

Identifier: 27.10.1.3
Parent bin: Multi-process regulation > TOR (Target Of Rapamycin) signalling > TORC complex
